Organism: Leptolyngbya iicbica LK. Proteins placed by automatic annotation (unreviewed entries).

Member: dTDP-4-dehydrorhamnose 3,5-epimerase (EC 5.1.3.13). Genes: rfbC (DYY88_09075, A0A4Q7E941), rfbC (DYY88_01810, A0A4Q7EG54)
  dTDP-4-dehydro-6-deoxy-alpha-D-glucose = dTDP-4-dehydro-beta-L-rhamnose [RHEA:16969]
Other members. Genes: DYY88_19195 (A0A4Q7E2L9), rfbD (DYY88_01805, A0A4Q7EFG1)

Pathway: dTDP-L-rhamnose biosynthesis (carbohydrate biosynthesis) in Leptolyngbya iicbica LK.
